Fatty acid biosynthesis in Pseudooceanicola batsensis HTCC2597

Class: Lipid metabolism. Proteins placed by automatic annotation (unreviewed entries).

Member: enoyl-[acyl-carrier-protein] reductase (NADH) (EC 1.3.1.9). Genes: OB2597_14741 (A3U2B0), OB2597_03659 (A3U3R5)
  a 2,3-saturated acyl-[ACP] + NAD(+) = a (2E)-enoyl-[ACP] + NADH + H(+) [RHEA:10240]
Member: beta-ketoacyl-[acyl-carrier-protein] synthase III (EC 2.3.1.180). Genes: fabH (OB2597_02427, A3TX79)
  malonyl-[ACP] + acetyl-CoA + H(+) = 3-oxobutanoyl-[ACP] + CO2 + CoA [RHEA:12080]
Member: 3-hydroxyacyl-[acyl-carrier-protein] dehydratase (EC 4.2.1.59). Genes: OB2597_14731 (A3U2A8)
  a (3R)-hydroxyacyl-[ACP] = a (2E)-enoyl-[ACP] + H2O [RHEA:13097]
Member: 3-oxoacyl-[acyl-carrier-protein] reductase (EC 1.1.1.100). Genes: OB2597_03769 (A3U3T7)
  a (3R)-hydroxyacyl-[ACP] + NADP(+) = a 3-oxoacyl-[ACP] + NADPH + H(+) [RHEA:17397]
Member: beta-ketoacyl-[acyl-carrier-protein] synthase I (EC 2.3.1.41); beta-ketoacyl-[acyl-carrier-protein] synthase II (EC 2.3.1.179). Genes: OB2597_04620 (A3U3Q6)
  a fatty acyl-[ACP] + malonyl-[ACP] + H(+) = a 3-oxoacyl-[ACP] + holo-[ACP] + CO2 [RHEA:22836]
  (9Z)-hexadecenoyl-[ACP] + malonyl-[ACP] + H(+) = 3-oxo-(11Z)-octadecenoyl-[ACP] + holo-[ACP] + CO2 [RHEA:55040]
Other members. Genes: acpP (OB2597_04640, A3TSB3), OB2597_05835 (A3TT02)
